Pectin degradation in Acidobacterium capsulatum ATCC 51196

Class: Glycan metabolism. Proteins placed by automatic annotation (unreviewed entries).

Sub-pathway: 2-dehydro-3-deoxy-D-gluconate from pectin
Step 1 of 5: pectinesterase (EC 3.1.1.11). Genes: ACP_2692 (C1F2N2)
  [(1->4)-alpha-D-galacturonosyl methyl ester](n) + n H2O = [(1->4)-alpha-D-galacturonosyl](n) + n methanol + n H(+) [RHEA:22380]
